Pyridoxine 5'-phosphate biosynthesis in Extensimonas vulgaris

Class: Cofactor biosynthesis. Proteins placed by automatic annotation (unreviewed entries).

Sub-pathway: pyridoxine 5'-phosphate from D-erythrose 4-phosphate
Step 3 of 5: phosphoserine transaminase (EC 2.6.1.52). Genes: serC (DFR45_10471, A0A369AKM1), serC (DFR45_101127, A0A369ARG8)
  4-(phosphooxy)-L-threonine + 2-oxoglutarate = (R)-3-hydroxy-2-oxo-4-phosphooxybutanoate + L-glutamate [RHEA:16573]
  O-phospho-L-serine + 2-oxoglutarate = 3-phosphooxypyruvate + L-glutamate [RHEA:14329]
Step 5 of 5: pyridoxine 5'-phosphate synthase (EC 2.6.99.2). Genes: pdxJ (DFR45_104116, A0A369AKW4)
  3-amino-2-oxopropyl phosphate + 1-deoxy-D-xylulose 5-phosphate = pyridoxine 5'-phosphate + phosphate + 2 H2O + H(+) [RHEA:15265]
